# Protein export - Halorubrum sp. PV6
KEGG pathway halp03060
Organism: Halorubrum sp. PV6 (Prokaryotes > Archaea > Methanobacteriota > Halorubrum)
The steps and any description are KEGG's general ones. This genome's genes are matched to them by orthology.
Only part of this genome's gene assignments is listed here.
Class: Genetic Information Processing > Folding, sorting and degradation

The protein export is the active transport of proteins from the cytoplasm to the exterior of the cell, or to the periplasmic compartment in Gram-negative bacteria. The sec dependent pathway is the general protein export system that transports newly synthesized proteins into or across the cell membrane. The translocation channel is formed from a conserved trimeric membrane protein complex, called the Sec61/SecY complex. The twin-arginine translocation (Tat) pathway is another protein transport system that transports folded proteins in bacteria, archaea, and chloroplasts. Many Tat systems comprise three functionally different membrane proteins, TatA, TatB, and TatC, but TatA and TatE seem to have overlapping functions, with TatA having by far the more important role.

Genes:
- DOS48_03160: arsenic-transporting ATPase [K01551; EC 7.3.2.7, 7.3.-.-]
- DOS48_14945: arsenic-transporting ATPase [K01551; EC 7.3.2.7, 7.3.-.-]
- ffs (DOS48_03720): signal recognition particle 4.5S RNA [K01983]
- secY (DOS48_12275): preprotein translocase subunit SecY [K03076]
- DOS48_02220: signal recognition particle protein [K03106; EC 3.6.5.4]
- DOS48_00010: S26 family signal peptidase [K13280; EC 3.4.21.89]
- DOS48_00280: signal peptidase I [K13280; EC 3.4.21.89]
- DOS48_00660: signal peptidase I [K13280; EC 3.4.21.89]
- DOS48_02275: signal peptidase I [K13280; EC 3.4.21.89]
- DOS48_05450: S26 family signal peptidase [K13280; EC 3.4.21.89]
- DOS48_06010: S26 family signal peptidase [K13280; EC 3.4.21.89]
- DOS48_14590: signal peptidase I [K13280; EC 3.4.21.89]
